AGORA2 Mobiluncus curtisii ATCC 51333: Vitamin A metabolism
Organism: Mobiluncus curtisii ATCC 51333
4 reactions and 5 genes.
Reactions are grouped by the subsystem they have in other AGORA2 strains.

1. Retinol Dehydrogenase (All-Trans), EC 1.1.1.1, 1.1.1.105
   NAD+ + All-trans-Retinol <=> H+ + NADH + All-trans-Retinal  (cytoplasm)
   Genes: WP_004008622.1 or HMPREF0388_RS00030

2. Retinol Isomerase (11-Cis), EC 5.2.1.7
   All-trans-Retinol <=> 11-cis-retinol  (cytoplasm)
   Genes: WP_004009499.1

3. Long-Chain-Alcohol O-Fatty-Acyltransferase, EC 2.3.1.75, 2.3.1.76, 2.3.1.135
   Palmitoyl-CoA (n-C16:0CoA) + 11-cis-retinol <=> 11-Cis-Retinyl-Palmitate + CoA  (cytoplasm)
   Genes: HMPREF0388_RS07640 or WP_050781170.1

4. Acyl-CoA:retinol O-acyltransferase
   Acyl coenzyme A + All-trans-Retinol <=> Retinyl Ester + CoA + H+  (cytoplasm)
   Genes: HMPREF0388_RS07640 or WP_050781170.1

Genes: HMPREF0388_RS07640, WP_050781170.1, WP_004008622.1, HMPREF0388_RS00030, WP_004009499.1